Nitrogen metabolism in Escherichia coli ERR2221318
Subsystem of AGORA2 Escherichia coli ERR2221318, a genome-scale metabolic model of Escherichia coli ERR2221318, version 2.01. It holds 3 reactions and 2 genes.

1. nitric oxide dioxygenase (NODOx), EC 1.14.12.17
   NADH + 2 Nitric oxide + 2 O2 -> H+ + NAD+ + 2 Nitrate  (cytosol)
   Genes: ERR2221318.contigs.RAST.CDS.418

2. nitric oxide dioxygenase (NODOy), EC 1.14.12.17
   NADPH + 2 Nitric oxide + 2 O2 -> H+ + NADP+ + 2 Nitrate  (cytosol)
   Genes: ERR2221318.contigs.RAST.CDS.418

3. Ureidoglycolate hydrolase (UGLYCH), EC 3.5.3.19
   H2O + 2 H+ + (-)-Ureidoglycolate -> CO2 + glyoxylate + 2 Ammonium  (cytosol)
   Genes: ERR2221318.contigs.RAST.CDS.4109

Genes: ERR2221318.contigs.RAST.CDS.418, ERR2221318.contigs.RAST.CDS.4109